# Protein biosynthesis > translation elongation > eEF2 mRNA-translocation factor activity > regulatory eEF2 diphthamide-modification > diphthamide biosynthesis co-chaperone (DPH4)

Organism: Carica papaya
Source: MapMan bin assignment (PLAZA 5.0)

Genes assigned to this bin (1):
- Cpa.g.c24415.2

Identifier: 17.5.2.2.4
Parent bin: Protein biosynthesis > translation elongation > eEF2 mRNA-translocation factor activity > regulatory eEF2 diphthamide-modification
